A KEGG organism pathway
Organism: Streptomyces cinereoruber (Prokaryotes > Bacteria > Actinomycetota > Streptomyces)
Projected from a reference pathway through KEGG orthologs, so not all of it need apply to this organism.

Reaction sequence 1 (genes listed for only part of it):
Step 1: Sulfur-carrier protein => Adenylyl-[sulfur-carrier protein]. Reaction R07459. No gene is listed for this step.
Step 2: Adenylyl-[sulfur-carrier protein] => Thiocarboxy-[sulfur-carrier protein]. Reaction R07461. No gene is listed for this step.
Step 3: New starting compound: Glycine => Iminoglycine. Glycine + Oxygen <=> Iminoglycine + Hydrogen peroxide (R07463, EC 1.4.3.19). Catalysed by glycine oxidase: thiO (CP977_09470).
Step 4: 1-Deoxy-D-xylulose 5-phosphate + Iminoglycine + Thiocarboxy-[sulfur-carrier protein] => 2-[(2R,5Z)-2-Carboxy-4-methylthiazol-5(2H)-ylidene]ethyl phosphate. 1-Deoxy-D-xylulose 5-phosphate + Iminoglycine + Thiocarboxy-[sulfur-carrier protein] <=> 2-[(2R,5Z)-2-Carboxy-4-methylthiazol-5(2H)-ylidene]ethyl phosphate + Sulfur-carrier protein + 2 H2O (R10247, EC 2.8.1.10). Catalysed by thiazole synthase: CP977_09480.
Step 5: 2-[(2R,5Z)-2-Carboxy-4-methylthiazol-5(2H)-ylidene]ethyl phosphate => 2-(2-Carboxy-4-methylthiazol-5-yl)ethyl phosphate. Reaction R09977. No gene is listed for this step.
Step 6: New starting compound: Aminoimidazole ribotide => 4-Amino-2-methyl-5-(phosphooxymethyl)pyrimidine. Aminoimidazole ribotide + S-Adenosyl-L-methionine <=> 4-Amino-2-methyl-5-(phosphooxymethyl)pyrimidine + 5'-Deoxyadenosine + L-Methionine + Formate + CO (R03472, EC 4.1.99.17). Catalysed by phosphomethylpyrimidine synthase: thiC (CP977_17760).
Step 7: 4-Amino-2-methyl-5-(phosphooxymethyl)pyrimidine => 4-Amino-5-hydroxymethyl-2-methylpyrimidine diphosphate. ATP + 4-Amino-2-methyl-5-(phosphooxymethyl)pyrimidine <=> ADP + 4-Amino-5-hydroxymethyl-2-methylpyrimidine diphosphate (R04509, EC 2.7.4.7). Catalysed by hydroxymethylpyrimidine/phosphomethylpyrimidine kinase: thiD (CP977_24685).
Step 8: 4-Amino-5-hydroxymethyl-2-methylpyrimidine diphosphate + 2-(2-Carboxy-4-methylthiazol-5-yl)ethyl phosphate => Thiamin monophosphate. 4-Amino-5-hydroxymethyl-2-methylpyrimidine diphosphate + 2-(2-Carboxy-4-methylthiazol-5-yl)ethyl phosphate <=> Thiamin monophosphate + Diphosphate + CO2 (R10712, EC 2.5.1.3). Catalysed by thiamine-phosphate pyrophosphorylase: CP977_09455.
Step 9: Thiamin monophosphate => Thiamin diphosphate. ATP + Thiamin monophosphate <=> ADP + Thiamin diphosphate (R00617, EC 2.7.4.16). Catalysed by thiamine-monophosphate kinase: CP977_24680.

Reaction sequence 2 (genes listed for only part of it):
Step 1: 5-(2-Hydroxyethyl)-4-methylthiazole => 4-Methyl-5-(2-phosphooxyethyl)thiazole. Reaction R04448. No gene is listed for this step.
Step 2: New starting compound: 4-Amino-5-hydroxymethyl-2-methylpyrimidine => 4-Amino-2-methyl-5-(phosphooxymethyl)pyrimidine. ATP + 4-Amino-5-hydroxymethyl-2-methylpyrimidine <=> ADP + 4-Amino-2-methyl-5-(phosphooxymethyl)pyrimidine (R03471, EC 2.7.1.49). Catalysed by hydroxymethylpyrimidine/phosphomethylpyrimidine kinase: thiD.
Step 3: 4-Amino-2-methyl-5-(phosphooxymethyl)pyrimidine => 4-Amino-5-hydroxymethyl-2-methylpyrimidine diphosphate. Reaction R04509 (thiD), as in step 7 of reaction sequence 1.
Step 4: 4-Amino-5-hydroxymethyl-2-methylpyrimidine diphosphate + 4-Methyl-5-(2-phosphooxyethyl)thiazole => Thiamin monophosphate. 4-Amino-5-hydroxymethyl-2-methylpyrimidine diphosphate + 4-Methyl-5-(2-phosphooxyethyl)thiazole <=> Diphosphate + Thiamin monophosphate (R03223, EC 2.5.1.3). Catalysed by thiamine-phosphate pyrophosphorylase: CP977_09455.

Further reactions:
Thiamin monophosphate => Thiamine. Thiamin monophosphate + H2O <=> Thiamine + Orthophosphate (R02135, EC 3.1.3.100). Catalysed by ribosome biogenesis GTPase / thiamine phosphate phosphatase: rsgA (CP977_23035), rsgA (CP977_27025).
Thiamin diphosphate => Thiamin monophosphate. Thiamin diphosphate + H2O <=> Thiamin monophosphate + Orthophosphate (R00615, EC 3.6.1.-). Catalysed by ribosome biogenesis GTPase / thiamine phosphate phosphatase: rsgA.
Thiamin diphosphate => Thiamin triphosphate. Thiamin diphosphate + ADP <=> Thiamin triphosphate + AMP (R11319, EC 2.7.4.3). Catalysed by adenylate kinase: CP977_20700.
D-Glyceraldehyde 3-phosphate + Pyruvate => 1-Deoxy-D-xylulose 5-phosphate. Pyruvate + D-Glyceraldehyde 3-phosphate <=> 1-Deoxy-D-xylulose 5-phosphate + CO2 (R05636, EC 2.2.1.7). Catalysed by 1-deoxy-D-xylulose-5-phosphate synthase: dxs (CP977_26540).
[Enzyme]-cysteine + L-Cysteine => [Enzyme]-S-sulfanylcysteine. [Enzyme]-cysteine + L-Cysteine <=> [Enzyme]-S-sulfanylcysteine + L-Alanine (R07460, EC 2.8.1.7). Catalysed by cysteine desulfurase: CP977_24190, CP977_09695.

Name of this pathway: Thiamine metabolism - Streptomyces cinereoruber
KEGG pathway scin00730
Class: Metabolism > Metabolism of cofactors and vitamins
